One subsystem of Rhodotorula_diobovata_UCD-FST_08-225_GCA_006352295.1-O--247.306813908528 (zoey-rw/soil_microbe_GEMs), a genome-scale metabolic model of Rhodotorula diobovata: 8 reactions and 3 genes.
The model file names no subsystems; reactions are grouped by the subsystem or pathway that their identifiers have in BiGG, VMH, KEGG or MetaCyc, so a group may be only a fragment of its pathway.

1. palmitoyl-CoA hydrolase (3.1.2.2|3.1.2.22)
   (3Z)-octenoyl-CoA + H2O -> (3Z)-octenoate + coenzyme A(4-) + H+  (mitochondrion)
   Genes: TNY17347.1

2. enoyl-CoA hydratase (4.2.1.17|4.2.1.74), EC 1.1.1.35, 2.3.1.16
   (2E)-crotonoyl-CoA + H2O -> (R)-3-hydroxy-butanoyl-CoA  (peroxisome)
   Genes: TNY19167.1 or TNY23669.1

3. enoyl-CoA hydratase (4.2.1.17|4.2.1.74), EC 1.1.1.35, 2.3.1.16
   (2E)-hexenoyl-CoA + H2O -> (R)-3-hydroxy-hexanoyl-CoA  (peroxisome)
   Genes: TNY19167.1 or TNY23669.1

4. 3-hydroxyacyl-CoA dehydrogenase (1.1.1.35|1.1.1.211), EC 2.3.1.16
   (R)-3-hydroxy-hexanoyl-CoA + NAD(1-) -> 3-oxo-hexanoyl-CoA + H+ + NADH(2-)  (peroxisome)
   Genes: TNY19167.1 or TNY23669.1

5. 3-ketoacyl-CoA thiolase (2.3.1.16)
   3-oxo-hexanoyl-CoA + coenzyme A(4-) -> acetyl-CoA(4-) + butyryl-CoA(4-)  (peroxisome)
   Genes: TNY19167.1 or TNY23669.1

6. enoyl-CoA hydratase (4.2.1.17|4.2.1.74), EC 1.1.1.35, 2.3.1.16
   H2O + (2E)-octenoyl-CoA + 2 H+ -> (R)-3-hydroxy-octanoyl-CoA  (peroxisome)
   Genes: TNY19167.1 or TNY23669.1

7. 3-hydroxyacyl-CoA dehydrogenase (1.1.1.35|1.1.1.211), EC 2.3.1.16
   (R)-3-hydroxy-octanoyl-CoA + NAD(1-) -> 3-oxo-octanoyl-CoA + 3 H+ + NADH(2-)  (peroxisome)
   Genes: TNY19167.1 or TNY23669.1

8. 3-ketoacyl-CoA thiolase (2.3.1.16)
   3-oxo-octanoyl-CoA + coenzyme A(4-) -> acetyl-CoA(4-) + hexanoyl-CoA(4-)  (peroxisome)
   Genes: TNY19167.1 or TNY23669.1

Subsystem: Fatty acid elongation